Organism: Citromicrobium JL477, genome GCF_001304795.1 (Alphaproteobacteria); 2 of 3 orthologous groups of one pathway present.

- LipA, Lipoate synthase (COG0320; EC 2.8.1.8): WG74_RS09385 (WP_040379055.1, 322 aa)
  [[Fe-S] cluster scaffold protein carrying a second [4Fe-4S](2+) cluster] + N(6)-octanoyl-L-lysyl-[protein] + 2 oxidized [2Fe-2S]-[ferredoxin] + 2 S-adenosyl-L-methionine + 4 H(+) = [[Fe-S] cluster scaffold protein] + N(6)-[(R)-dihydrolipoyl]-L-lysyl-[protein] + 4 Fe(3+) + 2 hydrogen sulfide + 2 5'-deoxyadenosine + 2 L-methionine + 2 reduced [2Fe-2S]-[ferredoxin]
- LipB, Lipoate-protein ligase B (COG0321; EC 2.3.1.181): WG74_RS06770 (WP_010235291.1, 219 aa)
  octanoyl-[ACP] + L-lysyl-[protein] = N(6)-octanoyl-L-lysyl-[protein] + holo-[ACP] + H(+)
Not found in this genome: LplA (COG0095)

Pathway or system: Lipoate biosynthesis.
